A KEGG organism pathway
Organism: Ralstonia insidiosa (Prokaryotes > Bacteria > Betaproteobacteria > Ralstonia)
Derived from the reference map by orthology, which does not show that the pathway is active here.

Genes:
ACS15_4157: MBOAT, membrane-bound O-acyltransferase family protein [K19294]
ACS15_4155: putative twin-arginine translocation pathway signal [K19295]
ACS15_4156: putative cell morphology protein [K19295]
cysE (ACS15_2237): serine O-acetyltransferase [K00640; EC 2.3.1.30]
ACS15_4989: bacterial transferase hexapeptide family protein [K00640; EC 2.3.1.30]

The pathway described above: Exopolysaccharide biosynthesis - Ralstonia insidiosa
KEGG pathway rin00543
Class: Metabolism > Glycan biosynthesis and metabolism

Extracellular polysaccharides or exopolysaccharides (EPS) are diverse macromolecules synthesized by microorganisms and secreted into the surrounding environment. Major parts of biofilms for bacterial communities are formed by exopolysaccharides, such as colonic acid, alginate, Psl polysaccharide, poly-N-acetyl-glucosamine and vibrio polysaccharide. Other examples of EPSs include amylovoran and stewartan in plant-pathogenic bacteria, as well as industrially used xanthan.
